One carbon pool by folate in unclassified Selenomonadaceae (metagenomic species pangenome msp_1613)
Subsystem of Gut microbiome atlas model msp_1613, a genome-scale metabolic model of unclassified Selenomonadaceae (metagenomic species pangenome msp_1613). It holds 9 reactions.
The model file names no subsystems; reactions are grouped by the subsystem or pathway that their identifiers have in BiGG, VMH, KEGG or MetaCyc, so a group may be only a fragment of its pathway.

reaction | equation | compartment | EC | gene rule | PMID
5,10-methylenetetrahydrofolate:NADP+ oxidoreductase | NADP + 5-10-Methylenetetrahydrofolate <=> NADPH + 5-10-Methenyltetrahydrofolate | cytosol | 1.5.1.5 | - | -
5,10-Methenyltetrahydrofolate 5-hydrolase(decyclizing) | H2O + 5-10-Methenyltetrahydrofolate <=> H+ + 10-Formyltetrahydrofolate | cytosol | 3.5.4.9, 6.3.4.3 | - | -
10-Formyltetrahydrofolate:L-methionyl-tRNA N-formyltransferase | 10-Formyltetrahydrofolate + L-Methionyl-tRNA => H+ + Tetrahydrofolate + N-Formylmethionyl-tRNA | cytosol | 2.1.2.9 | - | -
Formate:tetrahydrofolate ligase (ADP-forming) | ATP + Formate + Tetrahydrofolate => ADP + Phosphate + 10-Formyltetrahydrofolate | cytosol | 3.5.4.9, 6.3.4.3 | - | -
5,6,7,8-Tetrahydrofolate:NAD+ oxidoreductase | 2 NAD + Tetrahydrofolate <=> 2 NADH + 2 H+ + Folate | cytosol | 1.5.1.3 | - | -
rxn03005 | H2O + 5-10-Methenyltetrahydrofolate + GAR => 2 H+ + Tetrahydrofolate + N-Formyl-GAR | cytosol | 2.1.2.2 | - | -
5-methyltetrahydrofolate:NADP+ oxidoreductase | NADPH + H+ + 5-10-Methylenetetrahydrofolate => NADP + 5-Methyltetrahydrofolate | cytosol | 1.5.1.20, 1.7.99.5 | - | -
5-Formyltetrahydrofolate cyclo-ligase (ADP-forming) | ATP + 5-Formyltetrahydrofolate => ADP + Phosphate + 5-10-Methenyltetrahydrofolate | cytosol | 6.3.3.2 | - | -
5-methyltetrahydrofolate:NAD+ oxidoreductase | NADH + H+ + 5-10-Methylenetetrahydrofolate => NAD + 5-Methyltetrahydrofolate | cytosol | 1.5.1.20 | - | -